Glutamate metabolism in Friedmanniella sagamiharensis DSM 21743
Subsystem of EMBL GEMs Friedmanniella sagamiharensis DSM 21743, a genome-scale metabolic model of Friedmanniella sagamiharensis DSM 21743. It holds 4 reactions and 8 genes.
The model file names no subsystems; reactions are grouped by the subsystem or pathway that their identifiers have in BiGG, VMH, KEGG or MetaCyc, so a group may be only a fragment of its pathway.

1. Glutamine synthetase, EC 6.3.1.2
   ATP + L-Glutamate + Ammonium → ADP + L-Glutamine + H+ + Phosphate  (cytosol)
   Genes: WP_091074990.1 and WP_091075011.1 and WP_091075523.1 and WP_091077405.1

2. Glutaminase, EC 6.3.5.5
   L-Glutamine + H2O → L-Glutamate + Ammonium  (cytosol)
   Genes: WP_091079861.1

3. Glutamate dehydrogenase  NAD, EC 1.4.1.4
   L-Glutamate + H2O + NAD+ → 2-Oxoglutarate + H+ + NADH + Ammonium  (cytosol)
   Genes: WP_091079957.1

4. Glutamate synthase (NADPH), EC 1.4.1.13
   2-Oxoglutarate + L-Glutamine + H+ + NADPH → 2 L-Glutamate + NADP+  (cytosol)
   Genes: WP_091073938.1 and WP_091079748.1